N(7)-methylguanine-tRNA biosynthesis in Calidifontibacillus erzurumensis

Class: tRNA modification. Proteins placed by automatic annotation (unreviewed entries).

Member: tRNA (guanine(46)-N(7))-methyltransferase (EC 2.1.1.33). Genes: trmB (HR057_06050, A0A8J8GF72)
  guanosine(46) in tRNA + S-adenosyl-L-methionine = N(7)-methylguanosine(46) in tRNA + S-adenosyl-L-homocysteine [RHEA:42708]
